Protein biosynthesis > ribosome biogenesis > large ribosomal subunit (LSU) > LSU processome > pre-60S ribosomal subunit nuclear export > NOC export complexes > component NOC2
Oryza brachyantha, MapMan bin assignment (PLAZA 5.0)

Identifier: 17.1.2.2.2.1.2
Parent bin: Protein biosynthesis > ribosome biogenesis > large ribosomal subunit (LSU) > LSU processome > pre-60S ribosomal subunit nuclear export > NOC export complexes

Genes assigned to this bin (2):
- LOC102709614 (nucleolar complex protein 2 homolog)
- LOC102710332 (nucleolar complex protein 2 homolog)
